Glycolysis / Gluconeogenesis - Candidatus Amoebophilus asiaticus
KEGG pathway aas00010
Organism: Candidatus Amoebophilus asiaticus (Prokaryotes > Bacteria > Bacteroidota > Amoebophilus)
Projected from a reference pathway through KEGG orthologs, so not all of it need apply to this organism.
Class: Metabolism > Carbohydrate metabolism

Glycolysis is the process of converting glucose into pyruvate and generating small amounts of ATP (energy) and NADH (reducing power). It is a central pathway that produces important precursor metabolites: six-carbon compounds of glucose-6P and fructose-6P and three-carbon compounds of glycerone-P, glyceraldehyde-3P, glycerate-3P, phosphoenolpyruvate, and pyruvate. Acetyl-CoA, another important precursor metabolite, is produced by oxidative decarboxylation of pyruvate. When the enzyme genes of this pathway are examined in completely sequenced genomes, the reaction steps of three-carbon compounds from glycerone-P to pyruvate form a conserved core module, which is found in almost all organisms and which sometimes contains operon structures in bacterial genomes. Gluconeogenesis is a synthesis pathway of glucose from noncarbohydrate precursors. It is essentially a reversal of glycolysis with minor variations of alternative paths.

Gluconeogenesis, oxaloacetate => fructose-6P (module M00003, complete in this genome):
1) Oxaloacetate => Phosphoenolpyruvate. ATP + Oxaloacetate <=> ADP + Phosphoenolpyruvate + CO2 (R00341, EC 4.1.1.49). Catalysed by phosphoenolpyruvate carboxykinase (ATP): Aasi_1049.
2) Phosphoenolpyruvate <=> 2-Phospho-D-glycerate. 2-Phospho-D-glycerate <=> Phosphoenolpyruvate + H2O (R00658, EC 4.2.1.11). Catalysed by enolase 1/2/3: Aasi_0151.
3) 2-Phospho-D-glycerate <=> 3-Phospho-D-glycerate (R01518, EC 5.4.2.12). Catalysed by 2,3-bisphosphoglycerate-independent phosphoglycerate mutase: Aasi_0287.
4) 3-Phospho-D-glycerate <=> 3-Phospho-D-glyceroyl phosphate. ATP + 3-Phospho-D-glycerate <=> ADP + 3-Phospho-D-glyceroyl phosphate (R01512, EC 2.7.2.3). Catalysed by phosphoglycerate kinase: Aasi_0736.
5) 3-Phospho-D-glyceroyl phosphate <=> D-Glyceraldehyde 3-phosphate. D-Glyceraldehyde 3-phosphate + Orthophosphate + NAD+ <=> 3-Phospho-D-glyceroyl phosphate + NADH + H+ (R01061, EC 1.2.1.12). Catalysed by glyceraldehyde 3-phosphate dehydrogenase (phosphorylating): Aasi_1069.
6) D-Glyceraldehyde 3-phosphate <=> Glycerone phosphate (R01015, EC 5.3.1.1). Catalysed by triosephosphate isomerase (TIM): Aasi_1507.
7) Glycerone phosphate + D-Glyceraldehyde 3-phosphate <=> D-Fructose 1,6-bisphosphate. D-Fructose 1,6-bisphosphate <=> Glycerone phosphate + D-Glyceraldehyde 3-phosphate (R01068, EC 4.1.2.13). Catalysed by fructose-bisphosphate aldolase, class I: Aasi_1430.
8) D-Fructose 1,6-bisphosphate => D-Fructose 6-phosphate. D-Fructose 1,6-bisphosphate + H2O <=> D-Fructose 6-phosphate + Orthophosphate (R00762, EC 3.1.3.11). Catalysed by fructose-1,6-bisphosphatase I: Aasi_0370.

Pyruvate oxidation, pyruvate => acetyl-CoA (module M00307, complete in this genome):
1) Pyruvate + Thiamin diphosphate => 2-(alpha-Hydroxyethyl)thiamine diphosphate. Pyruvate + Thiamin diphosphate <=> 2-(alpha-Hydroxyethyl)thiamine diphosphate + CO2 (R00014, EC 1.2.4.1). Catalysed by pyruvate dehydrogenase E1 component subunit alpha: Aasi_1605; pyruvate dehydrogenase E1 component subunit beta: Aasi_0651.
2) 2-(alpha-Hydroxyethyl)thiamine diphosphate + Enzyme N6-(lipoyl)lysine <=> [Dihydrolipoyllysine-residue acetyltransferase] S-acetyldihydrolipoyllysine + Thiamin diphosphate (R03270, EC 1.2.4.1). Catalysed by pyruvate dehydrogenase E1 component subunit alpha: Aasi_1605; pyruvate dehydrogenase E1 component subunit beta: Aasi_0651.
3) [Dihydrolipoyllysine-residue acetyltransferase] S-acetyldihydrolipoyllysine <=> Acetyl-CoA + Enzyme N6-(dihydrolipoyl)lysine. Acetyl-CoA + Enzyme N6-(dihydrolipoyl)lysine <=> CoA + [Dihydrolipoyllysine-residue acetyltransferase] S-acetyldihydrolipoyllysine (R02569, EC 2.3.1.12). Catalysed by pyruvate dehydrogenase E2 component (dihydrolipoyllysine-residue acetyltransferase): Aasi_0029.
* Alternative to steps 1-3: Pyruvate => Acetyl-CoA. Pyruvate + CoA + NAD+ <=> Acetyl-CoA + CO2 + NADH + H+ (R00209, EC 1.2.1.104). Catalysed by pyruvate dehydrogenase E1 component subunit alpha: Aasi_1605; pyruvate dehydrogenase E1 component subunit beta: Aasi_0651; dihydrolipoyl dehydrogenase: Aasi_0435; pyruvate dehydrogenase E2 component (dihydrolipoyllysine-residue acetyltransferase): Aasi_0029.
4) Enzyme N6-(dihydrolipoyl)lysine <=> Enzyme N6-(lipoyl)lysine. Enzyme N6-(dihydrolipoyl)lysine + NAD+ <=> Enzyme N6-(lipoyl)lysine + NADH + H+ (R07618, EC 1.8.1.4). Catalysed by dihydrolipoyl dehydrogenase: Aasi_0435.

Glycolysis (Embden-Meyerhof pathway), glucose => pyruvate (module M00001, partly present):
1) alpha-D-Glucose => alpha-D-Glucose 6-phosphate. Reaction R01786 or R02189 or R09085. No gene is listed for this step.
2) alpha-D-Glucose 6-phosphate <=> D-Fructose 6-phosphate (R13199, EC 5.3.1.9). Catalysed by glucose/mannose-6-phosphate isomerase: Aasi_1065.
3) D-Fructose 6-phosphate => D-Fructose 1,6-bisphosphate. Reaction R00756 or R05805. No gene is listed for this step.
4) D-Fructose 1,6-bisphosphate <=> Glycerone phosphate + D-Glyceraldehyde 3-phosphate. Reaction R01068 (Aasi_1430), as in step 7 of module M00003.
5) Glycerone phosphate <=> D-Glyceraldehyde 3-phosphate. Reaction R01015 (Aasi_1507), as in step 6 of module M00003.
6) D-Glyceraldehyde 3-phosphate <=> 3-Phospho-D-glyceroyl phosphate. Reaction R01061 (Aasi_1069), as in step 5 of module M00003.
7) 3-Phospho-D-glyceroyl phosphate <=> 3-Phospho-D-glycerate. Reaction R01512 (Aasi_0736), as in step 4 of module M00003.
8) 3-Phospho-D-glycerate <=> 2-Phospho-D-glycerate. Reaction R01518 (Aasi_0287), as in step 3 of module M00003.
9) 2-Phospho-D-glycerate <=> Phosphoenolpyruvate. Reaction R00658 (Aasi_0151), as in step 2 of module M00003.
10) Phosphoenolpyruvate => Pyruvate. ATP + Pyruvate <=> ADP + Phosphoenolpyruvate (R00200, EC 2.7.1.40). Catalysed by pyruvate kinase: Aasi_1209, Aasi_1420.

Further reactions:
* alpha-D-Glucose 6-phosphate <=> beta-D-Glucose 6-phosphate (R02739, EC 5.3.1.9). Catalysed by glucose/mannose-6-phosphate isomerase: Aasi_1065.
* alpha-D-Glucose 6-phosphate <=> beta-D-Fructose 6-phosphate (R02740, EC 5.3.1.9). Catalysed by glucose/mannose-6-phosphate isomerase: Aasi_1065.

Modules complete in this genome:
* Glycolysis, core module involving three-carbon compounds (M00002)
* Gluconeogenesis, oxaloacetate => fructose-6P (M00003)
* Pyruvate oxidation, pyruvate => acetyl-CoA (M00307)
